Fatty acids biosynthesis in Cellulosimicrobium cellulans PSBB019

Genome GCF_002162335.1 (Actinomycetota); 11 of 15 orthologous groups present.

- AccB, Biotin carboxyl carrier protein (COG0511): CBR64_RS04935 (WP_087469982.1, 243 aa)
- FabD, Malonyl CoA-acyl carrier protein transacylase (COG0331; EC 2.3.1.39): CBR64_RS20805 (WP_087472401.1, 329 aa)
  holo-[ACP] + malonyl-CoA = malonyl-[ACP] + CoA
- FabH, 3-oxoacyl-[acyl-carrier-protein] synthase III (COG0332; EC 2.3.1.41;EC 2.3.1.180): CBR64_RS01305 (WP_244286212.1, 363 aa), CBR64_RS08275 (WP_087470513.1, 325 aa), CBR64_RS12375 (WP_087472779.1, 341 aa), CBR64_RS20810 (WP_087472402.1, 335 aa)
  a fatty acyl-[ACP] + malonyl-[ACP] + H(+) = a 3-oxoacyl-[ACP] + holo-[ACP] + CO2; malonyl-[ACP] + acetyl-CoA + H(+) = 3-oxobutanoyl-[ACP] + CO2 + CoA
- FabG, 3-oxoacyl-[acyl-carrier-protein] reductase (COG1028; EC 1.1.1.100): CBR64_RS02830 (WP_087472496.1, 264 aa), CBR64_RS05525 (WP_087470078.1, 286 aa), CBR64_RS07170 (WP_087470348.1, 261 aa), CBR64_RS09190 (WP_087470654.1, 259 aa), CBR64_RS09390 (WP_087470690.1, 248 aa), CBR64_RS11055 (WP_087470952.1, 481 aa), CBR64_RS12640 (WP_087471184.1, 265 aa), CBR64_RS12650 (WP_244286056.1, 286 aa), CBR64_RS12665 (WP_087471186.1, 270 aa), CBR64_RS14670 (WP_087471478.1, 256 aa), CBR64_RS14810 (WP_087471500.1, 252 aa), CBR64_RS15875 (WP_087471652.1, 246 aa), CBR64_RS18860 (WP_157759635.1, 284 aa), CBR64_RS20015 (WP_047233142.1, 241 aa)
  a (3R)-hydroxyacyl-[ACP] + NADP(+) = a 3-oxoacyl-[ACP] + NADPH + H(+)
- FabI, Enoyl-[acyl-carrier-protein] reductase (COG0623; EC 1.3.1.9): CBR64_RS20010 (WP_087472281.1, 255 aa)
  a 2,3-saturated acyl-[ACP] + NAD(+) = a (2E)-enoyl-[ACP] + NADH + H(+)
- FabB, 3-oxoacyl-[acyl-carrier-protein] synthase (COG0304; EC 2.3.1.41): CBR64_RS06795 (WP_087470287.1, 402 aa), CBR64_RS20820 (WP_087472403.1, 414 aa)
  a fatty acyl-[ACP] + malonyl-[ACP] + H(+) = a 3-oxoacyl-[ACP] + holo-[ACP] + CO2
- PaaJ, Acetyl-CoA acetyltransferase (COG0183; EC 2.3.1.9): CBR64_RS05040 (WP_087470000.1, 410 aa), CBR64_RS14785 (WP_087471498.1, 409 aa), CBR64_RS15810 (WP_087471646.1, 397 aa), CBR64_RS17635 (WP_087471922.1, 431 aa)
  2 acetyl-CoA = acetoacetyl-CoA + CoA
- FadB, 3-hydroxyacyl-CoA dehydrogenase (COG1250; EC 1.1.1.35): CBR64_RS17630 (WP_087471921.1, 721 aa)
  a (3S)-3-hydroxyacyl-CoA + NAD(+) = a 3-oxoacyl-CoA + NADH + H(+)
- CaiD, Enoyl-CoA hydratase/carnithine racemase (COG1024; EC 4.2.1.17;EC 4.2.1.149): CBR64_RS17630 (WP_087471921.1, 721 aa)
  (1) a 4-saturated-(3S)-3-hydroxyacyl-CoA = a (3E)-enoyl-CoA + H2O. (2) a (3S)-3-hydroxyacyl-CoA = a (2E)-enoyl-CoA + H2O; (R)-carnitinyl-CoA = crotonobetainyl-CoA + H2O
- CaiA, Acyl-CoA dehydrogenase (COG1960; EC 1.3.99.-): CBR64_RS00935 (WP_087469370.1, 401 aa), CBR64_RS05035 (WP_087469999.1, 416 aa), CBR64_RS08300 (WP_087470516.1, 385 aa), CBR64_RS09540 (WP_087470714.1, 391 aa), CBR64_RS11070 (WP_087470954.1, 710 aa)
- AcpP, Acyl carrier protein (COG0236): CBR64_RS08270 (WP_087470512.1, 88 aa), CBR64_RS08290 (WP_087470515.1, 94 aa), CBR64_RS20815 (WP_021482065.1, 82 aa)
Not found in this genome: AccA (COG0825), AccC (COG0439), AccD (COG0777), FabA (COG0764)
